Ribosome - Serratia quinivorans
KEGG pathway squ03010
Organism: Serratia quinivorans (Prokaryotes > Bacteria > Enterobacteria > Serratia)
The steps and any description are KEGG's general ones. This genome's genes are matched to them by orthology.
Only part of this genome's gene assignments is listed here.
Class: Genetic Information Processing > Translation

Genes
* rplA (E4343_14835): large subunit ribosomal protein L1 [K02863]
* rplJ (E4343_14830): large subunit ribosomal protein L10 [K02864]
* rplK (E4343_14840): large subunit ribosomal protein L11 [K02867]
* rplM (E4343_19025): large subunit ribosomal protein L13 [K02871]
* rplN (E4343_18085): large subunit ribosomal protein L14 [K02874]
* rplO (E4343_18130): large subunit ribosomal protein L15 [K02876]
* rplP (E4343_18070): large subunit ribosomal protein L16 [K02878]
* rplQ (E4343_18165): large subunit ribosomal protein L17 [K02879]
* rplR (E4343_18115): large subunit ribosomal protein L18 [K02881]
* rplS (E4343_12260): large subunit ribosomal protein L19 [K02884]
* rplB (E4343_18050): large subunit ribosomal protein L2 [K02886]
* rplT (E4343_05485): large subunit ribosomal protein L20 [K02887]
* rplU (E4343_14295): large subunit ribosomal protein L21 [K02888]
* rplV (E4343_18060): large subunit ribosomal protein L22 [K02890]
* rplW (E4343_18045): large subunit ribosomal protein L23 [K02892]
* rplX (E4343_18090): large subunit ribosomal protein L24 [K02895]
* rplY (E4343_24520): large subunit ribosomal protein L25 [K02897]
* E4343_14290: 50S ribosomal protein L27 [K02899]
* rpmB (E4343_16600): large subunit ribosomal protein L28 [K02902]
* rpmC (E4343_18075): large subunit ribosomal protein L29 [K02904]
* rplC (E4343_18035): large subunit ribosomal protein L3 [K02906]
* rpmD (E4343_18125): large subunit ribosomal protein L30 [K02907]
* rpmF (E4343_06645): large subunit ribosomal protein L32 [K02911]
* rpmG (E4343_16605): large subunit ribosomal protein L33 [K02913]
* rpmI (E4343_05490): large subunit ribosomal protein L35 [K02916]
* rplD (E4343_18040): large subunit ribosomal protein L4 [K02926]
* rplE (E4343_18095): large subunit ribosomal protein L5 [K02931]
* rplF (E4343_18110): large subunit ribosomal protein L6 [K02933]
* rplL (E4343_14825): large subunit ribosomal protein L7/L12 [K02935]
* rplI (E4343_14420): large subunit ribosomal protein L9 [K02939]
* rpsA (E4343_07590): small subunit ribosomal protein S1 [K02945]
* rpsJ (E4343_18030): small subunit ribosomal protein S10 [K02946]
* rpsK (E4343_18150): small subunit ribosomal protein S11 [K02948]
* rpsL (E4343_18000): small subunit ribosomal protein S12 [K02950]
* rpsM (E4343_18145): small subunit ribosomal protein S13 [K02952]
* rpsN (E4343_18100): small subunit ribosomal protein S14 [K02954]
* rpsO (E4343_14190): small subunit ribosomal protein S15 [K02956]
* rpsP (E4343_12275): small subunit ribosomal protein S16 [K02959]
* rpsQ (E4343_18080): small subunit ribosomal protein S17 [K02961]
* rpsR (E4343_14425): small subunit ribosomal protein S18 [K02963]
* rpsS (E4343_18055): small subunit ribosomal protein S19 [K02965]
* rpsB (E4343_21480): small subunit ribosomal protein S2 [K02967]
* rpsT (E4343_13145): small subunit ribosomal protein S20 [K02968]
* rpsU (E4343_19295): small subunit ribosomal protein S21 [K02970]
* rpsC (E4343_18065): small subunit ribosomal protein S3 [K02982]
* rpsD (E4343_18155): small subunit ribosomal protein S4 [K02986]
* rpsE (E4343_18120): small subunit ribosomal protein S5 [K02988]
* rpsF (E4343_14435): small subunit ribosomal protein S6 [K02990]
* rpsG (E4343_18005): small subunit ribosomal protein S7 [K02992]
* rpsH (E4343_18105): small subunit ribosomal protein S8 [K02994]
* rpsI (E4343_19030): small subunit ribosomal protein S9 [K02996]
